A KEGG organism pathway
Organism: Amycolatopsis albispora (Prokaryotes > Bacteria > Actinomycetota > Amycolatopsis)
Derived from the reference map by orthology, which does not show that the pathway is active here.

[Reaction sequence 1]
(1) L-Serine <=> O-Acetyl-L-serine. L-Serine + Acetyl-CoA <=> O-Acetyl-L-serine + CoA (R00586, EC 2.3.1.30). Catalysed by serine O-acetyltransferase: A4R43_37010.
(2) O-Acetyl-L-serine + Hydrogen sulfide => L-Cysteine. O-Acetyl-L-serine + Hydrogen sulfide <=> L-Cysteine + Acetate (R00897, EC 2.5.1.47). Catalysed by cysteine synthase: A4R43_37180.

[Reaction sequence 2 (genes listed for only part of it)]
(1) L-Methionine => S-Adenosyl-L-methionine. Orthophosphate + Diphosphate + S-Adenosyl-L-methionine <=> ATP + L-Methionine + H2O (R00177, EC 2.5.1.6). Catalysed by S-adenosylmethionine synthetase: A4R43_04765.
(2) S-Adenosyl-L-methionine => S-Adenosylmethioninamine. S-Adenosyl-L-methionine + H+ <=> S-Adenosylmethioninamine + CO2 (R00178, EC 4.1.1.50). Catalysed by S-adenosylmethionine decarboxylase: A4R43_16200.
(3) S-Adenosylmethioninamine => 5'-Methylthioadenosine. S-Adenosylmethioninamine + Putrescine <=> 5'-Methylthioadenosine + Spermidine (R01920, EC 2.5.1.16). Catalysed by spermidine synthase: A4R43_13840, A4R43_16205.
(4) 5'-Methylthioadenosine => 5-Methylthio-D-ribose. 5'-Methylthioadenosine + H2O <=> Adenine + 5-Methylthio-D-ribose (R01401, EC 3.2.2.9). Catalysed by adenosylhomocysteine nucleosidase: A4R43_15050.
(5) 5-Methylthio-D-ribose => S-Methyl-5-thio-D-ribose 1-phosphate. Reaction R04143. No gene is listed for this step.
Alternative to steps 4-5: 5'-Methylthioadenosine => S-Methyl-5-thio-D-ribose 1-phosphate. 5'-Methylthioadenosine + Orthophosphate <=> Adenine + S-Methyl-5-thio-D-ribose 1-phosphate (R01402, EC 2.4.2.28). Catalysed by purine-nucleoside/S-methyl-5'-thioadenosine phosphorylase / adenosine deaminase: A4R43_16505.
(6) S-Methyl-5-thio-D-ribose 1-phosphate <=> S-Methyl-5-thio-D-ribulose 1-phosphate (R04420, EC 5.3.1.23). Catalysed by methylthioribose-1-phosphate isomerase: A4R43_35070, A4R43_37910.
(7) S-Methyl-5-thio-D-ribulose 1-phosphate => 2,3-Diketo-5-methylthiopentyl-1-phosphate. S-Methyl-5-thio-D-ribulose 1-phosphate <=> 2,3-Diketo-5-methylthiopentyl-1-phosphate + H2O (R07392, EC 4.2.1.109). Catalysed by methylthioribulose-1-phosphate dehydratase: A4R43_35060.
(8) 2,3-Diketo-5-methylthiopentyl-1-phosphate => 2-Hydroxy-3-keto-5-methylthiopentenyl-1-phosphate. Reaction R07393. No gene is listed for this step.
(9) 2-Hydroxy-3-keto-5-methylthiopentenyl-1-phosphate => 1,2-Dihydroxy-5-(methylthio)pent-1-en-3-one. Reaction R07394. No gene is listed for this step.
Alternative to steps 8-9: 2,3-Diketo-5-methylthiopentyl-1-phosphate => 1,2-Dihydroxy-5-(methylthio)pent-1-en-3-one. 2,3-Diketo-5-methylthiopentyl-1-phosphate + H2O <=> 1,2-Dihydroxy-5-(methylthio)pent-1-en-3-one + Orthophosphate (R07395, EC 3.1.3.77). Catalysed by enolase-phosphatase E1: A4R43_35065.
(10) 1,2-Dihydroxy-5-(methylthio)pent-1-en-3-one => 4-Methylthio-2-oxobutanoic acid. 1,2-Dihydroxy-5-(methylthio)pent-1-en-3-one + Oxygen <=> 4-Methylthio-2-oxobutanoic acid + Formate (R07364, EC 1.13.11.54). Catalysed by 1,2-dihydroxy-3-keto-5-methylthiopentene dioxygenase: A4R43_35055.
(11) 4-Methylthio-2-oxobutanoic acid => L-Methionine. Reaction R07396 or R12507. No gene is listed for this step.

[Reaction sequence 3 (genes listed for only part of it)]
(1) L-Aspartate => 4-Phospho-L-aspartate. ATP + L-Aspartate <=> ADP + 4-Phospho-L-aspartate (R00480, EC 2.7.2.4). Catalysed by aspartate kinase: A4R43_27335.
(2) 4-Phospho-L-aspartate => L-Aspartate 4-semialdehyde. L-Aspartate 4-semialdehyde + Orthophosphate + NADP+ <=> 4-Phospho-L-aspartate + NADPH + H+ (R02291, EC 1.2.1.11). Catalysed by aspartate-semialdehyde dehydrogenase: A4R43_27330.
(3) L-Aspartate 4-semialdehyde <=> L-Homoserine. L-Homoserine + NAD+ <=> L-Aspartate 4-semialdehyde + NADH + H+ (R01773, EC 1.1.1.3). Catalysed by homoserine dehydrogenase: A4R43_22455. Alternatively: L-Homoserine + NADP+ <=> L-Aspartate 4-semialdehyde + NADPH + H+ (R01775, EC 1.1.1.3). Catalysed by homoserine dehydrogenase: A4R43_22455.
(4) L-Homoserine <=> O-Succinyl-L-homoserine. Succinyl-CoA + L-Homoserine <=> CoA + O-Succinyl-L-homoserine (R01777, EC 2.3.1.46). Catalysed by homoserine O-acetyltransferase/O-succinyltransferase: A4R43_22950.
(5) O-Succinyl-L-homoserine => L-Cystathionine. O-Succinyl-L-homoserine + L-Cysteine <=> L-Cystathionine + Succinate (R03260, EC 2.5.1.48). Catalysed by cystathionine gamma-synthase: A4R43_23715, A4R43_29060.
(6) From the product of step 3: L-Homoserine => O-Phospho-L-homoserine. ATP + L-Homoserine <=> ADP + O-Phospho-L-homoserine (R01771, EC 2.7.1.39). Catalysed by homoserine kinase: A4R43_22445.
(7) O-Phospho-L-homoserine => L-Cystathionine. Reaction R13363. No gene is listed for this step.
(8) L-Cystathionine => L-Homocysteine. Reaction R01286. No gene is listed for this step.
(9) L-Homocysteine => L-Methionine. 5-Methyltetrahydrofolate + L-Homocysteine <=> Tetrahydrofolate + L-Methionine (R00946, EC 2.1.1.13). Catalysed by 5-methyltetrahydrofolate--homocysteine methyltransferase: A4R43_10880, A4R43_40915. Alternatively: 5-Methyltetrahydropteroyltri-L-glutamate + L-Homocysteine <=> Tetrahydropteroyltri-L-glutamate + L-Methionine (R04405, EC 2.1.1.14). Catalysed by 5-methyltetrahydropteroyltriglutamate--homocysteine methyltransferase: A4R43_05175.

[Reaction sequence 4 (genes listed for only part of it)]
(1) L-Methionine => S-Adenosyl-L-methionine. Reaction R00177 (A4R43_04765), as in step 1 of reaction sequence 2.
(2) S-Adenosyl-L-methionine => S-Adenosyl-L-homocysteine. Reaction R04858. No gene is listed for this step.
(3) S-Adenosyl-L-homocysteine => L-Homocysteine. S-Adenosyl-L-homocysteine + H2O <=> Adenosine + L-Homocysteine (R00192, EC 3.13.2.1). Catalysed by adenosylhomocysteinase: A4R43_23245, A4R43_36995.
(4) L-Serine + L-Homocysteine => L-Cystathionine. L-Serine + L-Homocysteine <=> L-Cystathionine + H2O (R01290, EC 4.2.1.22). Catalysed by cystathionine beta-synthase: A4R43_23740.

[Further reactions]
S-Adenosyl-L-homocysteine => S-Ribosyl-L-homocysteine. S-Adenosyl-L-homocysteine + H2O <=> S-Ribosyl-L-homocysteine + Adenine (R00194, EC 3.2.2.9). Catalysed by adenosylhomocysteine nucleosidase: A4R43_15050.
L-Methionine => Methanethiol. L-Methionine + H2O <=> Methanethiol + Ammonia + 2-Oxobutanoate (R00654, EC 4.4.1.11). Catalysed by methionine-gamma-lyase: A4R43_40885.
Methanethiol => L-Methionine. O-Acetyl-L-homoserine + Methanethiol <=> L-Methionine + Acetate (R00651, EC 2.5.1.49). Catalysed by O-acetylhomoserine (thiol)-lyase: A4R43_18535, A4R43_22955.
5'-Methylthioadenosine => 5'-S-Methyl-5'-thioinosine. 5'-Methylthioadenosine + H2O <=> 5'-S-Methyl-5'-thioinosine + Ammonia (R09660, EC 3.5.4.31). Catalysed by 5-methylthioadenosine/S-adenosylhomocysteine deaminase: A4R43_30905.
1,2-Dihydroxy-5-(methylthio)pent-1-en-3-one => 3-(Methylthio)propanoate. 1,2-Dihydroxy-5-(methylthio)pent-1-en-3-one + Oxygen <=> 3-(Methylthio)propanoate + Formate + CO (R07363, EC 1.13.11.53). Catalysed by 1,2-dihydroxy-3-keto-5-methylthiopentene dioxygenase: A4R43_35055.
L-Homocysteine => L-Methionine. S-Methyl-L-methionine + L-Homocysteine <=> 2 L-Methionine (R11063, EC 2.1.1.10). Catalysed by homocysteine S-methyltransferase: A4R43_06115.
S-Inosyl-L-homocysteine => S-Adenosyl-L-homocysteine. S-Adenosyl-L-homocysteine + H2O <=> S-Inosyl-L-homocysteine + Ammonia (R00193, EC 3.5.4.28). Catalysed by 5-methylthioadenosine/S-adenosylhomocysteine deaminase: A4R43_30905.
L-Homoserine => O-Acetyl-L-homoserine. Acetyl-CoA + L-Homoserine <=> CoA + O-Acetyl-L-homoserine (R01776, EC 2.3.1.31). Catalysed by homoserine O-acetyltransferase/O-succinyltransferase: A4R43_22950.
O-Acetyl-L-homoserine => L-Homocysteine. O-Acetyl-L-homoserine + Hydrogen sulfide <=> L-Homocysteine + Acetate (R01287, EC 2.5.1.49). Catalysed by O-acetylhomoserine (thiol)-lyase: A4R43_18535, A4R43_22955.
O-Acetyl-L-homoserine => L-Homocysteine. O-Acetyl-L-homoserine + Thiosulfate + Thioredoxin + H+ <=> L-Homocysteine + Sulfite + Thioredoxin disulfide + Acetate (R02026). Catalysed by cystathionine gamma-synthase: A4R43_23715, A4R43_29060; O-acetylhomoserine (thiol)-lyase: A4R43_18535, A4R43_22955.
O-Acetyl-L-homoserine => L-Cystathionine. O-Acetyl-L-homoserine + L-Cysteine <=> L-Cystathionine + Acetate (R03217, EC 2.5.1.48). Catalysed by cystathionine gamma-synthase: A4R43_23715, A4R43_29060.
O-Succinyl-L-homoserine => 2-Oxobutanoate. O-Succinyl-L-homoserine + H2O <=> 2-Oxobutanoate + Succinate + Ammonia (R00999, EC 2.5.1.48). Catalysed by cystathionine gamma-synthase: A4R43_23715, A4R43_29060.
2-Oxobutanoate <=> (S)-2-Aminobutanoate. (S)-2-Aminobutanoate + 2-Oxoglutarate <=> 2-Oxobutanoate + L-Glutamate (R10991, EC 2.6.1.42). Catalysed by branched-chain amino acid aminotransferase: A4R43_02295, A4R43_17785.
(S)-2-Aminobutanoate => gamma-L-Glutamyl-L-2-aminobutyrate. ATP + L-Glutamate + (S)-2-Aminobutanoate <=> ADP + Orthophosphate + gamma-L-Glutamyl-L-2-aminobutyrate (R10993, EC 6.3.2.2). Catalysed by glutamate---cysteine ligase: A4R43_11150.
O-Succinyl-L-homoserine => L-Homocysteine. O-Succinyl-L-homoserine + Hydrogen sulfide <=> L-Homocysteine + Succinate (R01288, EC 2.5.1.48). Catalysed by cystathionine gamma-synthase: A4R43_23715, A4R43_29060.
L-Cysteine <=> Pyruvate. L-Cysteine + H2O <=> Hydrogen sulfide + Pyruvate + Ammonia (R00782, EC 4.4.1.28). Catalysed by L-cysteine desulfidase: A4R43_33010.
3-Sulfino-L-alanine => 3-Sulfinylpyruvate. 3-Sulfino-L-alanine + 2-Oxoglutarate <=> 3-Sulfinylpyruvate + L-Glutamate (R02619, EC 2.6.1.1). Catalysed by aspartate aminotransferase: A4R43_08220, A4R43_33540.
Mercaptopyruvate => Pyruvate. Mercaptopyruvate + Thioredoxin <=> Hydrogen sulfide + Pyruvate + Thioredoxin disulfide (R03105, EC 2.8.1.2). Catalysed by thiosulfate/3-mercaptopyruvate sulfurtransferase: A4R43_16680, A4R43_21540, A4R43_32065.
L-Cysteine <=> Mercaptopyruvate. L-Cysteine + 2-Oxoglutarate <=> Mercaptopyruvate + Glutamate (R00896, EC 2.6.1.1). Catalysed by aspartate aminotransferase: A4R43_08220, A4R43_33540.
L-Cysteate <=> 3-Sulfopyruvate. L-Cysteate + 2-Oxoglutarate <=> 3-Sulfopyruvate + L-Glutamate (R02433, EC 2.6.1.1). Catalysed by aspartate aminotransferase: A4R43_08220, A4R43_33540.
D-Cysteine => Pyruvate. D-Cysteine + H2O <=> Hydrogen sulfide + Ammonia + Pyruvate (R01874, EC 4.4.1.15). Catalysed by D-cysteine desulfhydrase: A4R43_32585.
L-Serine => Dehydroalanine. L-Serine <=> Dehydroalanine + H2O (R00590, EC 4.3.1.17). Catalysed by L-serine dehydratase: A4R43_09615, A4R43_19135.
O-Phospho-L-serine <=> 3-Phosphonooxypyruvate. O-Phospho-L-serine + 2-Oxoglutarate <=> 3-Phosphonooxypyruvate + L-Glutamate (R04173, EC 2.6.1.52). Catalysed by phosphoserine aminotransferase: A4R43_02450, A4R43_25680.
3-Phosphonooxypyruvate <=> 3-Phospho-D-glycerate. 3-Phospho-D-glycerate + NAD+ <=> 3-Phosphonooxypyruvate + NADH + H+ (R01513, EC 1.1.1.95). Catalysed by D-3-phosphoglycerate dehydrogenase / 2-oxoglutarate reductase: A4R43_02115, A4R43_19960, A4R43_36900.
O-Phospho-L-serine => L-Cysteine. O-Phospho-L-serine + Hydrogen sulfide <=> L-Cysteine + Orthophosphate (R07274, EC 2.5.1.47). Catalysed by cysteine synthase: A4R43_37180.
1-Aminocyclopropane-1-carboxylate => 2-Oxobutanoate. 1-Aminocyclopropane-1-carboxylate + H2O <=> 2-Oxobutanoate + Ammonia (R00997, EC 3.5.99.7). Catalysed by 1-aminocyclopropane-1-carboxylate deaminase: A4R43_14385.
(2R)-3-Sulfolactate <=> 3-Sulfopyruvate. (2R)-3-Sulfolactate + NAD+ <=> 3-Sulfopyruvate + NADH + H+ (R07136, EC 1.1.1.37). Catalysed by malate dehydrogenase: A4R43_09020.

[Compounds on the reference map, across all species]
S-Adenosyl-L-methionine; S-Adenosyl-L-homocysteine; Pyruvate; L-Alanine; L-Aspartate; Glutathione; Sulfate; L-Serine; L-Methionine; Sulfite; L-Cysteine; 2-Oxobutanoate; L-Homocysteine; 5'-Methylthioadenosine; 3-Phospho-D-glycerate; L-Homoserine; Hydrogen sulfide; Methanethiol; L-Aspartate 4-semialdehyde; L-Cystine; L-Cysteate; 3-Sulfino-L-alanine; D-Cysteine; Mercaptopyruvate; O-Acetyl-L-serine; O-Phospho-L-serine; O-Acetyl-L-homoserine; O-Phospho-L-homoserine; O-Succinyl-L-homoserine; S-Adenosylmethioninamine; 4-Methylthio-2-oxobutanoic acid; 1-Aminocyclopropane-1-carboxylate; L-Homocystine; Thiocysteine; Dehydroalanine; L-Cystathionine; (S)-2-Aminobutanoate; L-Methionine S-oxide; 4-Phospho-L-aspartate; 5-Methylthio-D-ribose; N-Formylmethionine; 3-Phosphonooxypyruvate; S-Inosyl-L-homocysteine; S-Ribosyl-L-homocysteine; S-Methyl-5-thio-D-ribose 1-phosphate; S-Methyl-5-thio-D-ribulose 1-phosphate; Nicotianamine; Aminoacyl-L-methionine; S-Glutathionyl-L-cysteine; 3-Sulfinylpyruvate; 3-Sulfopyruvate; 3-Mercaptolactate; S-Sulfo-L-cysteine; Ethylene; 3-(Methylthio)propanoate; Sulfur dioxide; 1-Deoxy-D-xylulose 5-phosphate; HSO3-; (S)-3-Sulfolactate; (2R)-3-Sulfolactate; 1,2-Dihydroxy-5-(methylthio)pent-1-en-3-one; 2,3-Diketo-5-methylthiopentyl-1-phosphate; 2-Hydroxy-3-keto-5-methylthiopentenyl-1-phosphate; N-Acyl-L-homoserine lactone; 5'-S-Methyl-5'-thioinosine; gamma-L-Glutamyl-L-2-aminobutyrate; Ophthalmate; S-Methyl-1-thio-D-xylulose 5-phosphate

This pathway is Cysteine and methionine metabolism - Amycolatopsis albispora.
KEGG pathway aab00270
Class: Metabolism > Amino acid metabolism

Cysteine and methionine are sulfur-containing amino acids. Cysteine is synthesized from serine through different pathways in different organism groups. In bacteria and plants, cysteine is converted from serine (via acetylserine) by transfer of hydrogen sulfide. In animals, methionine-derived homocysteine is used as sulfur source and its condensation product with serine (cystathionine) is converted to cysteine. Cysteine is metabolized to pyruvate in multiple routes. Methionine is an essential amino acid, which animals cannot synthesize. In bacteria and plants, methionine is synthesized from aspartate. S-Adenosylmethionine (SAM), synthesized from methionine and ATP, is a methyl group donor in many important transfer reactions including DNA methylation for regulation of gene expression. SAM may also be used to regenerate methionine in the methionine salvage pathway.

[Modules complete in this genome]
Cysteine biosynthesis, serine => cysteine (M00021)

[Related pathways]
Glycolysis / Gluconeogenesis; Alanine, aspartate and glutamate metabolism; Glycine, serine and threonine metabolism; Valine, leucine and isoleucine biosynthesis; Taurine and hypotaurine metabolism; Glutathione metabolism; Pyruvate metabolism; Propanoate metabolism; Pantothenate and CoA biosynthesis; Terpenoid backbone biosynthesis; Sulfur metabolism
